Organism: Glycine max
Source: MapMan bin assignment (PLAZA 5.0)

Genes assigned to this bin (4):
LOC100785245, LOC100819092, LOC100793201, LOC100792677

MapMan bin: Chromatin organisation > histone chaperone activities > FACT histone chaperone complex > component SPT16
Identifier: 12.2.2.1
Parent bin: Chromatin organisation > histone chaperone activities > FACT histone chaperone complex
